# SLC35F5
Organism: Homo sapiens
Evidence: text mining, prediction, high-throughput screens or automatic expansion of pathway diagrams; not curated as such by hand
Identifier: Q8WV83
Protein name: Solute carrier family 35 member F5

Text-mined or predicted regulation:
1. E2F4 (Transcription factor E2F4) regulates transcription of SLC35F5 [HTRIdb, PAZAR, DoRothEA confidence D; PMID 17531812]
2. Transcription factors without a cited paper, each regulates transcription of SLC35F5: BRF2, HES1 [ReMap, DoRothEA confidence D]; CEBPA, CTCF, EGR1, ETS1, FOXA1, GATA2, GATA3, STAT1, TAL1, TFAP2C, TP53 [PAZAR, DoRothEA confidence D]; ELF1, PAX5 [ENCODE-proximal]